Organism: Schrenkiella parvula
Source: MapMan bin assignment (PLAZA 5.0)

Contact site protein (6):
Sp6g00230, Sp1g07460, Sp2g11980, Sp4g27200, Sp2g05150, Sp5g02630

Actin-binding protein (2):
Sp4g29840, Sp1g02430

MapMan bin: Cytoskeleton organisation > endoplasmic reticulum-cytoskeleton-plasma membrane interface
Identifier: 20.7
Parent bin: Cytoskeleton organisation
Child terms with annotated genes: Cytoskeleton organisation > endoplasmic reticulum-cytoskeleton-plasma membrane interface > contact site protein (VAP27) (6); Cytoskeleton organisation > endoplasmic reticulum-cytoskeleton-plasma membrane interface > actin-binding protein (NET3) (2)
